Organism: Hydrocarboniclastica marina. Proteins placed by automatic annotation (unreviewed entries).

Sub-pathway: D-ribose 5-phosphate from D-ribulose 5-phosphate (non-oxidative stage)
Step 1 of 1: ribose-5-phosphate isomerase (EC 5.3.1.6). Genes: rpiA (soil367_14140, A0A4P7XIQ6)
  aldehydo-D-ribose 5-phosphate = D-ribulose 5-phosphate [RHEA:14657]

Sub-pathway: D-glyceraldehyde 3-phosphate and beta-D-fructose 6-phosphate from D-ribose 5-phosphate and D-xylulose 5-phosphate (non-oxidative stage)
Step 2 of 3: transaldolase (EC 2.2.1.2). Genes: tal (soil367_06385, A0A4P7XI79)
  D-sedoheptulose 7-phosphate + D-glyceraldehyde 3-phosphate = D-erythrose 4-phosphate + beta-D-fructose 6-phosphate [RHEA:17053]

Sub-pathway: D-ribulose 5-phosphate from D-glucose 6-phosphate (oxidative stage)
Step 1 of 3: glucose-6-phosphate dehydrogenase (NADP(+)) (EC 1.1.1.49); glucose-6-phosphate dehydrogenase [NAD(P)(+)] (EC 1.1.1.363). Genes: zwf (soil367_05590, A0A4P7XG78)
  D-glucose 6-phosphate + NADP(+) = 6-phospho-D-glucono-1,5-lactone + NADPH + H(+) [RHEA:15841]
Step 2 of 3: 6-phosphogluconolactonase (EC 3.1.1.31). Genes: pgl (soil367_05595, A0A4P7XFI2)
  6-phospho-D-glucono-1,5-lactone + H2O = 6-phospho-D-gluconate + H(+) [RHEA:12556]

Pathway: pentose phosphate pathway (carbohydrate degradation) in Hydrocarboniclastica marina.
